Organism: Melaminivora alkalimesophila. Proteins placed by automatic annotation (unreviewed entries).

Sub-pathway: L-ornithine and urea from L-arginine
Step 1 of 1: arginase (EC 3.5.3.1). Genes: DFR36_103349 (A0A317RDA5)
  L-arginine + H2O = urea + L-ornithine [RHEA:20569]

Pathway: urea cycle (nitrogen metabolism) in Melaminivora alkalimesophila.
